# Citrate cycle (TCA cycle) - Streptomyces roseirectus
KEGG pathway sroi00020
Organism: Streptomyces roseirectus (Prokaryotes > Bacteria > Actinomycetota > Streptomyces)
The steps and any description are KEGG's general ones. This genome's genes are matched to them by orthology.
Class: Metabolism > Carbohydrate metabolism

The citrate cycle (TCA cycle, Krebs cycle) is an important aerobic pathway for the final steps of the oxidation of carbohydrates and fatty acids. The cycle starts with acetyl-CoA, the activated form of acetate, derived from glycolysis and pyruvate oxidation for carbohydrates and from beta oxidation of fatty acids. The two-carbon acetyl group in acetyl-CoA is transferred to the four-carbon compound of oxaloacetate to form the six-carbon compound of citrate. In a series of reactions two carbons in citrate are oxidized to CO2 and the reaction pathway supplies NADH for use in the oxidative phosphorylation and other metabolic processes. The pathway also supplies important precursor metabolites including 2-oxoglutarate. At the end of the cycle the remaining four-carbon part is transformed back to oxaloacetate. According to the genome sequence data, many organisms seem to lack genes for the full cycle, but contain genes for specific segments.

## Citrate cycle (TCA cycle, Krebs cycle) (module M00009, complete in this genome)
1. Acetyl-CoA + Oxaloacetate <=> Citrate. Citrate + CoA <=> Acetyl-CoA + H2O + Oxaloacetate (R00351, EC 2.3.3.1). Catalysed by citrate synthase: IAG44_23170, IAG44_26360, IAG44_03790, IAG44_10030, IAG44_10035.
2. Citrate <=> Isocitrate. Citrate <=> cis-Aconitate + H2O (R01325, EC 4.2.1.3). Catalysed by aconitate hydratase: acnA (IAG44_09200). Then: Isocitrate <=> cis-Aconitate + H2O (R01900, EC 4.2.1.3). Catalysed by aconitate hydratase: acnA. Alternatively: Citrate <=> Isocitrate (R01324, EC 4.2.1.3). Catalysed by aconitate hydratase: acnA.
3. Isocitrate => 2-Oxoglutarate. Isocitrate + NADP+ <=> Oxalosuccinate + NADPH + H+ (R01899, EC 1.1.1.42). Catalysed by isocitrate dehydrogenase: IAG44_34955. Then: Oxalosuccinate <=> 2-Oxoglutarate + CO2 (R00268, EC 1.1.1.42). Catalysed by isocitrate dehydrogenase: IAG44_34955. Alternatively: Isocitrate + NADP+ <=> 2-Oxoglutarate + CO2 + NADPH + H+ (R00267, EC 1.1.1.42). Catalysed by isocitrate dehydrogenase: IAG44_34955.
4. 2-Oxoglutarate + Enzyme N6-(lipoyl)lysine => [Dihydrolipoyllysine-residue succinyltransferase] S-succinyldihydrolipoyllysine. 2-Oxoglutarate + Thiamin diphosphate <=> 3-Carboxy-1-hydroxypropyl-ThPP + CO2 (R00621, EC 1.2.4.2). Catalysed by multifunctional 2-oxoglutarate metabolism enzyme: IAG44_12895. Then: 3-Carboxy-1-hydroxypropyl-ThPP + Enzyme N6-(lipoyl)lysine <=> [Dihydrolipoyllysine-residue succinyltransferase] S-succinyldihydrolipoyllysine + Thiamin diphosphate (R03316, EC 1.2.4.2). Catalysed by multifunctional 2-oxoglutarate metabolism enzyme: IAG44_12895. Alternatively: 2-Oxoglutarate + Enzyme N6-(lipoyl)lysine <=> [Dihydrolipoyllysine-residue succinyltransferase] S-succinyldihydrolipoyllysine + CO2 (R01700, EC 1.2.4.2). Catalysed by multifunctional 2-oxoglutarate metabolism enzyme: IAG44_12895.
5. [Dihydrolipoyllysine-residue succinyltransferase] S-succinyldihydrolipoyllysine <=> Succinyl-CoA + Enzyme N6-(dihydrolipoyl)lysine. Succinyl-CoA + Enzyme N6-(dihydrolipoyl)lysine <=> CoA + [Dihydrolipoyllysine-residue succinyltransferase] S-succinyldihydrolipoyllysine (R02570, EC 2.3.1.61). Catalysed by multifunctional 2-oxoglutarate metabolism enzyme: IAG44_12895.
6. Enzyme N6-(dihydrolipoyl)lysine <=> Enzyme N6-(lipoyl)lysine. Enzyme N6-(dihydrolipoyl)lysine + NAD+ <=> Enzyme N6-(lipoyl)lysine + NADH + H+ (R07618, EC 1.8.1.4). Catalysed by dihydrolipoyl dehydrogenase: lpdA (IAG44_29265), lpdA (IAG44_07485).
* Alternative to steps 4-5: 2-Oxoglutarate <=> Succinyl-CoA. 2 Reduced ferredoxin + Succinyl-CoA + CO2 + 2 H+ <=> 2 Oxidized ferredoxin + 2-Oxoglutarate + CoA (R01197, EC 1.2.7.11, 1.2.7.3). Catalysed by 2-oxoglutarate/2-oxoacid ferredoxin oxidoreductase subunit alpha: IAG44_16415; 2-oxoglutarate/2-oxoacid ferredoxin oxidoreductase subunit beta: IAG44_16420.
7. Succinyl-CoA <=> Succinate. ATP + Succinate + CoA <=> ADP + Orthophosphate + Succinyl-CoA (R00405, EC 6.2.1.5). Catalysed by succinyl-CoA synthetase alpha subunit: sucD (IAG44_15370); succinyl-CoA synthetase beta subunit: sucC (IAG44_15375).
8. Succinate <=> Fumarate. Quinone + Succinate <=> Hydroquinone + Fumarate (R02164, EC 1.3.5.1). Catalysed by succinate dehydrogenase flavoprotein subunit: IAG44_35240, IAG44_13860, IAG44_15040; succinate dehydrogenase iron-sulfur subunit: IAG44_35245, IAG44_13865, IAG44_15045; succinate dehydrogenase cytochrome b subunit: IAG44_35235, sdhC (IAG44_15030); succinate dehydrogenase membrane anchor subunit: IAG44_15035.
9. Fumarate <=> (S)-Malate. (S)-Malate <=> Fumarate + H2O (R01082, EC 4.2.1.2). Catalysed by fumarate hydratase, class I: IAG44_14035; fumarate hydratase, class II: IAG44_14060.
10. (S)-Malate <=> Oxaloacetate. (S)-Malate + NAD+ <=> Oxaloacetate + NADH + H+ (R00342, EC 1.1.1.37). Catalysed by malate dehydrogenase: IAG44_15285.

## Pyruvate oxidation, pyruvate => acetyl-CoA (module M00307, complete in this genome)
1. Pyruvate + Thiamin diphosphate => 2-(alpha-Hydroxyethyl)thiamine diphosphate. Pyruvate + Thiamin diphosphate <=> 2-(alpha-Hydroxyethyl)thiamine diphosphate + CO2 (R00014, EC 1.2.4.1). Catalysed by pyruvate dehydrogenase E1 component: aceE (IAG44_28250), aceE (IAG44_29250).
2. 2-(alpha-Hydroxyethyl)thiamine diphosphate + Enzyme N6-(lipoyl)lysine <=> [Dihydrolipoyllysine-residue acetyltransferase] S-acetyldihydrolipoyllysine + Thiamin diphosphate (R03270, EC 1.2.4.1). Catalysed by pyruvate dehydrogenase E1 component: aceE.
3. [Dihydrolipoyllysine-residue acetyltransferase] S-acetyldihydrolipoyllysine <=> Acetyl-CoA + Enzyme N6-(dihydrolipoyl)lysine. Acetyl-CoA + Enzyme N6-(dihydrolipoyl)lysine <=> CoA + [Dihydrolipoyllysine-residue acetyltransferase] S-acetyldihydrolipoyllysine (R02569, EC 2.3.1.12). Catalysed by pyruvate dehydrogenase E2 component (dihydrolipoyllysine-residue acetyltransferase): sucB (IAG44_29260).
* Alternative to steps 1-3: Pyruvate => Acetyl-CoA. Pyruvate + CoA + NAD+ <=> Acetyl-CoA + CO2 + NADH + H+ (R00209, EC 1.2.1.104). Catalysed by pyruvate dehydrogenase E1 component: aceE; dihydrolipoyl dehydrogenase: lpdA; pyruvate dehydrogenase E2 component (dihydrolipoyllysine-residue acetyltransferase): sucB. Alternatively: 2 Reduced ferredoxin + Acetyl-CoA + CO2 + 2 H+ <=> 2 Oxidized ferredoxin + Pyruvate + CoA (R01196, EC 1.2.7.1, 1.2.7.11). Catalysed by pyruvate ferredoxin oxidoreductase alpha subunit: porA (IAG44_01520); pyruvate ferredoxin oxidoreductase beta subunit: IAG44_01525; pyruvate ferredoxin oxidoreductase gamma subunit: IAG44_01515; 2-oxoglutarate/2-oxoacid ferredoxin oxidoreductase subunit alpha: IAG44_16415; 2-oxoglutarate/2-oxoacid ferredoxin oxidoreductase subunit beta: IAG44_16420.
4. Enzyme N6-(dihydrolipoyl)lysine <=> Enzyme N6-(lipoyl)lysine. Reaction R07618 (lpdA), as in step 6 of module M00009.

## Further reactions
* Oxaloacetate => Phosphoenolpyruvate. GTP + Oxaloacetate <=> GDP + Phosphoenolpyruvate + CO2 (R00431, EC 4.1.1.32). Catalysed by phosphoenolpyruvate carboxykinase (GTP): IAG44_14400.
* Oxaloacetate => Phosphoenolpyruvate. ITP + Oxaloacetate <=> IDP + Phosphoenolpyruvate + CO2 (R00726, EC 4.1.1.32). Catalysed by phosphoenolpyruvate carboxykinase (GTP): IAG44_14400.
* Pyruvate => Oxaloacetate. ATP + Pyruvate + HCO3- <=> ADP + Orthophosphate + Oxaloacetate (R00344, EC 6.4.1.1). Catalysed by pyruvate carboxylase: IAG44_02200.

## Compounds on the reference map, across all species
Pyruvate; Acetyl-CoA; 2-Oxoglutarate; Oxaloacetate; Succinate; Thiamin diphosphate; Phosphoenolpyruvate; Succinyl-CoA; Fumarate; (S)-Malate; Citrate; Isocitrate; cis-Aconitate; 2-(alpha-Hydroxyethyl)thiamine diphosphate; Oxalosuccinate; 3-Carboxy-1-hydroxypropyl-ThPP; Enzyme N6-(lipoyl)lysine; Enzyme N6-(dihydrolipoyl)lysine; [Dihydrolipoyllysine-residue succinyltransferase] S-succinyldihydrolipoyllysine; [Dihydrolipoyllysine-residue acetyltransferase] S-acetyldihydrolipoyllysine

## Modules complete in this genome
* Citrate cycle, first carbon oxidation, oxaloacetate => 2-oxoglutarate (M00010)
* Citrate cycle, second carbon oxidation, 2-oxoglutarate => oxaloacetate (M00011)
* Gluconeogenesis, oxaloacetate => fructose-6P (M00003)
* Citrate cycle (TCA cycle, Krebs cycle) (M00009)
* Pyruvate oxidation, pyruvate => acetyl-CoA (M00307)

## Related pathways
* Glycolysis / Gluconeogenesis; Ascorbate and aldarate metabolism; Fatty acid biosynthesis; Fatty acid degradation; Oxidative phosphorylation; Arginine biosynthesis; Alanine, aspartate and glutamate metabolism; Valine, leucine and isoleucine degradation; Tyrosine metabolism; D-Amino acid metabolism; Glyoxylate and dicarboxylate metabolism
